CDP-diacylglycerol biosynthesis in Pomatostomus ruficeps

Class: Phospholipid metabolism. Proteins placed by automatic annotation (unreviewed entries).

Sub-pathway: CDP-diacylglycerol from sn-glycerol 3-phosphate
Step 3 of 3: phosphatidate cytidylyltransferase (EC 2.7.7.41). Genes: Cds1 (POSRUF_R05156, A0A7L2T881)
  a 1,2-diacyl-sn-glycero-3-phosphate + CTP + H(+) = a CDP-1,2-diacyl-sn-glycerol + diphosphate [RHEA:16229]
  1-octadecanoyl-2-(5Z,8Z,11Z,14Z-eicosatetraenoyl)-sn-glycero-3-phosphate + CTP + H(+) = 1-octadecanoyl-2-(5Z,8Z,11Z,14Z-eicosatetraenoyl)-sn-glycero-3-cytidine-5'-diphosphate + diphosphate [RHEA:45648]
  1-octadecanoyl-2-(4Z,7Z,10Z,13Z,16Z,19Z-docosahexaenoyl)-sn-glycero-3-phosphate + CTP + H(+) = 1-octadecanoyl-2-(4Z,7Z,10Z,13Z,16Z,19Z-docosahexaenoyl)-sn-glycero-3-cytidine-5'-diphosphate + diphosphate [RHEA:45668]
  1,2-di-(9Z-octadecenoyl)-sn-glycero-3-phosphate + CTP + H(+) = 1,2-di-(9Z-octadecenoyl)-sn-glycero-3-cytidine-5'-diphosphate + diphosphate [RHEA:45676]
  1-hexadecanoyl-2-(5Z,8Z,11Z,14Z-eicosatetraenoyl)-sn-glycero-3-phosphate + CTP + H(+) = 1-hexadecanoyl-2-(5Z,8Z,11Z,14Z-eicosatetraenoyl)-sn-glycero-3-cytidine-5'-diphosphate + diphosphate [RHEA:45652]
  1,2-di-(5Z,8Z,11Z,14Z)-eicosatetraenoyl-sn-glycero-3-phosphate + CTP + H(+) = 1,2-di-(5Z,8Z,11Z,14Z-eicosatetraenoyl)-sn-glycero-3-cytidine-5'-diphosphate + diphosphate [RHEA:45656]
  1-octadecanoyl-2-(9Z,12Z-octadecadienoyl)-sn-glycero-3-phosphate + CTP + H(+) = 1-octadecanoyl-2-(9Z,12Z-octadecadienoyl)-sn-glycero-3-cytidine-5'-diphosphate + diphosphate [RHEA:45660]
  1,2-di-(9Z,12Z-octadecadienoyl)-sn-glycero-3-phosphate + CTP + H(+) = 1,2-di-(9Z,12Z-octadecadienoyl)-sn-glycero-3-cytidine-5'-diphosphate + diphosphate [RHEA:45672]
  1-octadecanoyl-2-(9Z-octadecenoyl)-sn-glycero-3-phosphate + CTP + H(+) = 1-octadecanoyl-2-(9Z-octadecenoyl)-sn-glycero-3-cytidine-5'-diphosphate + diphosphate [RHEA:45664]
Step 3 of 3: phosphatidate cytidylyltransferase (EC 2.7.7.41). Genes: Cds2 (POSRUF_R10406, A0A7L2T167)
  a 1,2-diacyl-sn-glycero-3-phosphate + CTP + H(+) = a CDP-1,2-diacyl-sn-glycerol + diphosphate [RHEA:16229]
  1,2-di-(9Z,12Z-octadecadienoyl)-sn-glycero-3-phosphate + CTP + H(+) = 1,2-di-(9Z,12Z-octadecadienoyl)-sn-glycero-3-cytidine-5'-diphosphate + diphosphate [RHEA:45672]
  1,2-di-(9Z-octadecenoyl)-sn-glycero-3-phosphate + CTP + H(+) = 1,2-di-(9Z-octadecenoyl)-sn-glycero-3-cytidine-5'-diphosphate + diphosphate [RHEA:45676]
  1-hexadecanoyl-2-(5Z,8Z,11Z,14Z-eicosatetraenoyl)-sn-glycero-3-phosphate + CTP + H(+) = 1-hexadecanoyl-2-(5Z,8Z,11Z,14Z-eicosatetraenoyl)-sn-glycero-3-cytidine-5'-diphosphate + diphosphate [RHEA:45652]
  1-octadecanoyl-2-(9Z-octadecenoyl)-sn-glycero-3-phosphate + CTP + H(+) = 1-octadecanoyl-2-(9Z-octadecenoyl)-sn-glycero-3-cytidine-5'-diphosphate + diphosphate [RHEA:45664]
  1-octadecanoyl-2-(4Z,7Z,10Z,13Z,16Z,19Z-docosahexaenoyl)-sn-glycero-3-phosphate + CTP + H(+) = 1-octadecanoyl-2-(4Z,7Z,10Z,13Z,16Z,19Z-docosahexaenoyl)-sn-glycero-3-cytidine-5'-diphosphate + diphosphate [RHEA:45668]
  1,2-di-(5Z,8Z,11Z,14Z)-eicosatetraenoyl-sn-glycero-3-phosphate + CTP + H(+) = 1,2-di-(5Z,8Z,11Z,14Z-eicosatetraenoyl)-sn-glycero-3-cytidine-5'-diphosphate + diphosphate [RHEA:45656]
  1-octadecanoyl-2-(5Z,8Z,11Z,14Z-eicosatetraenoyl)-sn-glycero-3-phosphate + CTP + H(+) = 1-octadecanoyl-2-(5Z,8Z,11Z,14Z-eicosatetraenoyl)-sn-glycero-3-cytidine-5'-diphosphate + diphosphate [RHEA:45648]
  1-octadecanoyl-2-(9Z,12Z-octadecadienoyl)-sn-glycero-3-phosphate + CTP + H(+) = 1-octadecanoyl-2-(9Z,12Z-octadecadienoyl)-sn-glycero-3-cytidine-5'-diphosphate + diphosphate [RHEA:45660]
